NADH dehydrogenase in Yokenella regensburgei W13

Genome GCF_012109195.1 (Gammaproteobacteria); 14 of 15 orthologous groups present.

- NuoB, NADH:ubiquinone oxidoreductase 20 kD subunit (chain B) or related Fe-S oxidoreductase (COG0377; EC 7.1.1.2): HEC60_RS10785 (WP_000386729.1, 220 aa)
  a ubiquinone + NADH + 5 H(+)(in) = a ubiquinol + NAD(+) + 4 H(+)(out)
- NuoD, NADH:ubiquinone oxidoreductase 49 kD subunit (chain D) (COG0649; EC 7.1.1.2): HEC60_RS10780 (WP_006820950.1, 601 aa)
  a ubiquinone + NADH + 5 H(+)(in) = a ubiquinol + NAD(+) + 4 H(+)(out)
- NuoK, NADH:ubiquinone oxidoreductase subunit 11 or 4L (chain K) (COG0713; EC 7.1.1.2): HEC60_RS10745 (WP_006820943.1, 100 aa)
  a ubiquinone + NADH + 5 H(+)(in) = a ubiquinol + NAD(+) + 4 H(+)(out)
- NuoA, NADH:ubiquinone oxidoreductase subunit 3 (chain A) (COG0838; EC 7.1.1.2): HEC60_RS10790 (WP_006820951.1, 148 aa)
  a ubiquinone + NADH + 5 H(+)(in) = a ubiquinol + NAD(+) + 4 H(+)(out)
- NuoJ, NADH:ubiquinone oxidoreductase subunit 6 (chain J) (COG0839; EC 7.1.1.2): HEC60_RS10750 (WP_006820944.1, 184 aa)
  a ubiquinone + NADH + 5 H(+)(in) = a ubiquinol + NAD(+) + 4 H(+)(out)
- NuoC, NADH:ubiquinone oxidoreductase 27 kD subunit (chain C) (COG0852; EC 7.1.1.2): HEC60_RS10780 (WP_006820950.1, 601 aa)
  a ubiquinone + NADH + 5 H(+)(in) = a ubiquinol + NAD(+) + 4 H(+)(out)
- NuoH, NADH:ubiquinone oxidoreductase subunit 1 (chain H) (COG1005; EC 7.1.1.2): HEC60_RS10760 (WP_006820946.1, 325 aa)
  a ubiquinone + NADH + 5 H(+)(in) = a ubiquinol + NAD(+) + 4 H(+)(out)
- NuoN, NADH:ubiquinone oxidoreductase subunit 2 (chain N) (COG1007; EC 7.1.1.2): HEC60_RS10730 (WP_006820940.1, 485 aa)
  a ubiquinone + NADH + 5 H(+)(in) = a ubiquinol + NAD(+) + 4 H(+)(out)
- NuoM, NADH:ubiquinone oxidoreductase subunit 4 (chain M) (COG1008; EC 7.1.1.2): HEC60_RS10735 (WP_006820941.1, 509 aa)
  a ubiquinone + NADH + 5 H(+)(in) = a ubiquinol + NAD(+) + 4 H(+)(out)
- NuoL, Membrane H+-translocase/NADH:ubiquinone oxidoreductase subunit 5 (chain L)/Multisubunit Na+/H+ antiporter, MnhA subunit (COG1009; EC 7.1.1.2): HEC60_RS10740 (WP_038256280.1, 613 aa), HEC60_RS13280 (WP_006818554.1, 480 aa)
  a ubiquinone + NADH + 5 H(+)(in) = a ubiquinol + NAD(+) + 4 H(+)(out)
- NuoG, NADH dehydrogenase/NADH:ubiquinone oxidoreductase 75 kD subunit (chain G) (COG1034; EC 7.1.1.2): HEC60_RS10765 (WP_006820947.1, 908 aa)
  a ubiquinone + NADH + 5 H(+)(in) = a ubiquinol + NAD(+) + 4 H(+)(out)
- NuoI, Formate hydrogenlyase subunit 6/NADH:ubiquinone oxidoreductase 23 kD subunit (chain I) (COG1143; EC 7.1.1.2): HEC60_RS05010 (WP_167808849.1, 1174 aa), HEC60_RS10755 (WP_038256279.1, 180 aa), HEC60_RS12130 (WP_006821211.1, 86 aa), HEC60_RS13260 (WP_006818558.1, 186 aa)
  a ubiquinone + NADH + 5 H(+)(in) = a ubiquinol + NAD(+) + 4 H(+)(out)
- NuoF, NADH:ubiquinone oxidoreductase, NADH-binding 51 kD subunit (chain F) (COG1894; EC 7.1.1.2): HEC60_RS10770 (WP_006820948.1, 445 aa)
  a ubiquinone + NADH + 5 H(+)(in) = a ubiquinol + NAD(+) + 4 H(+)(out)
- NuoE, NADH:ubiquinone oxidoreductase 24 kD subunit (chain E) (COG1905; EC 7.1.1.2): HEC60_RS10775 (WP_006820949.1, 166 aa)
  a ubiquinone + NADH + 5 H(+)(in) = a ubiquinol + NAD(+) + 4 H(+)(out)
Not found in this genome: NDUFA12 (COG3761)
